Lipid IV(A) biosynthesis in Thioflexithrix psekupsensis

Class: Glycolipid biosynthesis. Proteins placed by automatic annotation (unreviewed entries).

Sub-pathway: lipid IV(A) from (3R)-3-hydroxytetradecanoyl-[acyl-carrier-protein] and UDP-N-acetyl-alpha-D-glucosamine
Step 1 of 6: acyl-[acyl-carrier-protein]--UDP-N-acetylglucosamine O-acyltransferase (EC 2.3.1.129). Genes: lpxA (TPSD3_04300, A0A251XBJ1)
  a (3R)-hydroxyacyl-[ACP] + UDP-N-acetyl-alpha-D-glucosamine = a UDP-3-O-[(3R)-3-hydroxyacyl]-N-acetyl-alpha-D-glucosamine + holo-[ACP] [RHEA:67812]
Step 2 of 6: UDP-3-O-acyl-N-acetylglucosamine deacetylase (EC 3.5.1.108). Genes: lpxC (TPSD3_12905, A0A251X3R6)
  a UDP-3-O-[(3R)-3-hydroxyacyl]-N-acetyl-alpha-D-glucosamine + H2O = a UDP-3-O-[(3R)-3-hydroxyacyl]-alpha-D-glucosamine + acetate [RHEA:67816]
Step 4 of 6: UDP-2,3-diacylglucosamine diphosphatase (EC 3.6.1.54). Genes: lpxH (TPSD3_07585, A0A251XA35)
  UDP-2-N,3-O-bis[(3R)-3-hydroxytetradecanoyl]-alpha-D-glucosamine + H2O = 2-N,3-O-bis[(3R)-3-hydroxytetradecanoyl]-alpha-D-glucosaminyl 1-phosphate + UMP + 2 H(+) [RHEA:25213]
Step 6 of 6: tetraacyldisaccharide 4'-kinase (EC 2.7.1.130). Genes: lpxK (TPSD3_02330, A0A251XBT9)
  a lipid A disaccharide + ATP = a lipid IVA + ADP + H(+) [RHEA:67840]
